Pyridoxal 5'-phosphate salvage in Microvirga brassicacearum

Class: Cofactor metabolism. Proteins placed by automatic annotation (unreviewed entries).

Sub-pathway: pyridoxal 5'-phosphate from pyridoxine 5'-phosphate
Step 1 of 1: pyridoxal 5'-phosphate synthase (EC 1.4.3.5). Genes: pdxH (FEZ63_14790, A0A5N3P9A7)
  pyridoxine 5'-phosphate + O2 = pyridoxal 5'-phosphate + H2O2 [RHEA:15149]
  pyridoxamine 5'-phosphate + O2 + H2O = pyridoxal 5'-phosphate + H2O2 + NH4(+) [RHEA:15817]
